Pentose and glucuronate interconversions - Porphyromonas gingivalis TDC60
KEGG pathway pgt00040
Organism: Porphyromonas gingivalis TDC60 (Prokaryotes > Bacteria > Bacteroidota > Porphyromonas)
Derived from the reference map by orthology, which does not show that the pathway is active here.
Class: Metabolism > Carbohydrate metabolism

## Reactions
  UDP-glucose <=> UDP-glucuronate. UDP-glucose + H2O + 2 NAD+ <=> UDP-glucuronate + 2 NADH + 2 H+ (R00286, EC 1.1.1.22). Catalysed by UDPglucose 6-dehydrogenase: PGTDC60_1069.
  D-Ribulose 5-phosphate <=> D-Xylulose 5-phosphate (R01529, EC 5.1.3.1). Catalysed by ribulose-phosphate 3-epimerase: rpe (PGTDC60_0706).
